UDP-N-acetyl-alpha-D-glucosamine biosynthesis in Alteraurantiacibacter aquimixticola

Class: Nucleotide-sugar biosynthesis. Proteins placed by automatic annotation (unreviewed entries).

Sub-pathway: UDP-N-acetyl-alpha-D-glucosamine from N-acetyl-alpha-D-glucosamine 1-phosphate
Step 1 of 1: UDP-N-acetylglucosamine diphosphorylase (EC 2.7.7.23); glucosamine-1-phosphate N-acetyltransferase (EC 2.3.1.157). Genes: glmU (E5222_03915, A0A4T3F4C2)
  N-acetyl-alpha-D-glucosamine 1-phosphate + UTP + H(+) = UDP-N-acetyl-alpha-D-glucosamine + diphosphate [RHEA:13509]
  alpha-D-glucosamine 1-phosphate + acetyl-CoA = N-acetyl-alpha-D-glucosamine 1-phosphate + CoA + H(+) [RHEA:13725]
